Organism: Petunia axillaris
Source: MapMan bin assignment (PLAZA 5.0)

Genes assigned to this bin (2):
- Peaxi162Scf00107g02022
- Peaxi162Scf00856g00212

MapMan bin: Protein homeostasis > ubiquitin-proteasome system > ubiquitin-fold protein conjugation > Cullin-based ubiquitylation complexes > CUL3-BTB E3 ubiquitin ligase complexes > BTB/POZ substrate adaptor activities > substrate adaptor (DOT3)
Identifier: 19.2.2.8.2.2.10
Parent bin: Protein homeostasis > ubiquitin-proteasome system > ubiquitin-fold protein conjugation > Cullin-based ubiquitylation complexes > CUL3-BTB E3 ubiquitin ligase complexes > BTB/POZ substrate adaptor activities
